Organism: Homo sapiens

Components:
UNG (Uracil-DNA glycosylase, UniProt P13051)
COX7A2 (Cytochrome c oxidase subunit 7A2, mitochondrial, UniProt P14406)
UQCRFS1 (Cytochrome b-c1 complex subunit Rieske, mitochondrial, UniProt P47985)
LYRM7 (Complex III assembly factor LYRM7, UniProt Q5U5X0)

hu.MAP: huMAP3_07870.1
Evidence: machine learning method evidence used in automatic assertion (ECO:0008004)

Complex: Predicted complex COX7A2-LYRM7-UNG-UQCRFS1
Complex Portal accession: CPX-24287